One subsystem of Gut microbiome atlas model msp_1021, a genome-scale metabolic model of Clostridia bacterium CIM:MAG 232 (metagenomic species pangenome msp_1021): 16 reactions.
The model file names no subsystems; reactions are grouped by the subsystem or pathway that their identifiers have in BiGG, VMH, KEGG or MetaCyc, so a group may be only a fragment of its pathway.

- 2 NAD + CoA + Mevalonic acid <-> 2 NADH + 2 H+ + HMG-CoA in the cytosol. (R)-Mevalonate:NAD+ oxidoreductase (CoA-acetylating) (EC 1.1.1.88), no gene assigned.
- ATP + 5-phosphomevalonate <-> ADP + 5-diphosphomevalonate in the cytosol. ATP:(R)-5-phosphomevalonate phosphotransferase (EC 2.7.4.2), no gene assigned.
- ATP + 5-diphosphomevalonate -> ADP + Phosphate + CO2 + Isopentenyldiphosphate in the cytosol. ATP:(R)-5-diphosphomevalonate carboxy-lyase (dehydrating) (EC 4.1.1.33), no gene assigned.
- Isopentenyldiphosphate <-> DMAPP in the cytosol. Isopentenyl-diphosphate delta3-delta2-isomerase (EC 5.3.3.2), no gene assigned.
- Isopentenyldiphosphate + DMAPP -> PPi + Geranyldiphosphate in the cytosol. Dimethylallyl-diphosphate:isopentenyl-diphosphate (EC 2.5.1.1, 2.5.1.10, 2.5.1.29), no gene assigned.
- Isopentenyldiphosphate + Geranyldiphosphate -> PPi + Farnesyldiphosphate in the cytosol. Geranyl-diphosphate:isopentenyl-diphosphate geranyltrans-transferase (EC 2.5.1.1, 2.5.1.10, 2.5.1.29), no gene assigned.
- Isopentenyldiphosphate + Farnesyldiphosphate -> PPi + Geranylgeranyl diphosphate in the cytosol. trans,trans-Farnesyl-diphosphate:isopentenyl-diphosphate (EC 2.5.1.29), no gene assigned.
- 3 Isopentenyldiphosphate + Farnesyldiphosphate -> 3 PPi + all-trans-Hexaprenyl diphosphate in the cytosol. Hexaprenyl-pyrophosphate-synthase (EC 2.5.1.83), no gene assigned.
- 7 Isopentenyldiphosphate + trans,trans,cis-Geranylgeranyl diphosphate -> 7 PPi + Bactoprenyl diphosphate in the cytosol. di-trans,poly-cis-Decaprenyl-diphosphate:isopentenyl-diphosphate (EC 2.5.1.31), no gene assigned.
- CTP + 2-C-methyl-D-erythritol4-phosphate <-> PPi + 4--cytidine5-diphospho-2-C-methyl-D-erythritol in the cytosol. CTP: 2-C-Methyl-D-erythritol 4-phosphate cytidylyltransferase (EC 2.7.7.60), no gene assigned.
- ATP + 4--cytidine5-diphospho-2-C-methyl-D-erythritol <-> ADP + 2-phospho-4--cytidine5-diphospho-2-C-methyl-D-erythritol in the cytosol. ATP: 4-(Cytidine 5'-diphospho)-2-C-methyl-D-erythritol (EC 2.7.1.148), no gene assigned.
- CMP + 2-C-methyl-D-erythritol2-4-cyclodiphosphate -> 2-phospho-4--cytidine5-diphospho-2-C-methyl-D-erythritol in the cytosol. 2-Phospho-4-(cytidine 5'-diphospho)-2-C-methyl-D-erythritol (EC 4.6.1.12), no gene assigned.
- NADP + 2-C-methyl-D-erythritol4-phosphate <-> NADPH + H+ + 1-deoxy-D-xylulose5-phosphate in the cytosol. 1-Deoxy-D-xylulose-5-phosphate isomeroreductase (EC 1.1.1.267), no gene assigned.
- 2-C-methyl-D-erythritol2-4-cyclodiphosphate + 2 Reducedferredoxin <-> H2O + 1-Hydroxy-2-methyl-2-butenyl 4-diphosphate + 2 Oxidizedferredoxin in the cytosol. (E)-4-hydroxy-3-methylbut-2-en-1-yl-diphosphate:oxidized ferredoxinoxidoreductase (hydrating) (EC 1.17.7.1), no gene assigned.
- NADPH + H+ + 1-Hydroxy-2-methyl-2-butenyl 4-diphosphate -> H2O + NADP + Isopentenyldiphosphate in the cytosol. isopentenyl-diphosphate:NAD(P)+ oxidoreductase (EC 1.17.1.2), no gene assigned.
- NADH + H+ + 1-Hydroxy-2-methyl-2-butenyl 4-diphosphate -> H2O + NAD + DMAPP in the cytosol. 1-hydroxy-2-methyl-2-(E)-butenyl 4-diphosphate reductase (dmpp) (EC 1.17.1.2), no gene assigned.

Subsystem: Terpenoid backbone biosynthesis